7,8-dihydroneopterin triphosphate biosynthesis in Mesobacillus subterraneus

Class: Cofactor biosynthesis. Proteins placed by automatic annotation (unreviewed entries).

Sub-pathway: 7,8-dihydroneopterin triphosphate from GTP
Step 1 of 1: GTP cyclohydrolase I (EC 3.5.4.16). Genes: folE (UB32_10245, A0A0D6ZBY2)
  GTP + H2O = 7,8-dihydroneopterin 3'-triphosphate + formate + H(+) [RHEA:17473]
